NAD biosynthesis in Methanosphaerula palustris E1-9c

Genome GCF_000021965.1 (Euryarchaeota); 4 of 9 orthologous groups present.

- NadA, Quinolinate synthase (COG0379; EC 2.5.1.72): MPAL_RS06065 (WP_012617869.1, 289 aa)
- NadC, Nicotinate-nucleotide pyrophosphorylase (COG0157; EC 2.4.2.19): MPAL_RS13885 (WP_201763852.1, 282 aa)
- NadE, NAD+ synthase (COG0171; EC 6.3.1.5): MPAL_RS05990 (WP_083767006.1, 253 aa)
- NadR, Nicotinamide mononucleotide adenylyltransferase (COG1056; EC 2.7.7.1): MPAL_RS11000 (WP_012618816.1, 168 aa)
Not found in this genome: NadB (COG0029), PncB (COG1488), NadD (COG1057), PncC (COG1546), NadR3 (COG3172)
